Glycine biosynthesis in Devosia chinhatensis

Class: Amino-acid biosynthesis. Proteins placed by automatic annotation (unreviewed entries).

Sub-pathway: glycine from L-serine
Step 1 of 1: glycine hydroxymethyltransferase (EC 2.1.2.1). Genes: glyA (VE26_04390, A0A0F5FK58)
  (6R)-5,10-methylene-5,6,7,8-tetrahydrofolate + glycine + H2O = (6S)-5,6,7,8-tetrahydrofolate + L-serine [RHEA:15481]
